MapMan bin: Cell cycle organisation > mitosis and meiosis > sister chromatid separation > cohesin loading > adherin-recruiting kinase (CDC7)
Species: Elaeis guineensis
Database: MapMan bin assignment (PLAZA 5.0)
Identifier: 13.3.4.2.2
Parent bin: Cell cycle organisation > mitosis and meiosis > sister chromatid separation > cohesin loading

Genes assigned to this bin (1):
- p5.00_sc00023_p0158
